Pyrimidine biosynthesis in Abyssalbus ytuae MT3330

Genome GCF_022807975.1 (Bacteroidota); 9 of 10 orthologous groups present.

- PyrB, Asparta (COG0540; Hte carbamoyltransferase, catalytic subunit): MQE35_RS16005 (WP_255842527.1, 309 aa)
- AllB, Dihydroorotase (COG0044; EC 3.5.2.3): MQE35_RS11195 (WP_255841469.1, 445 aa), MQE35_RS12125 (WP_255841666.1, 381 aa), MQE35_RS16710 (WP_255842777.1, 418 aa)
  (S)-dihydroorotate + H2O = N-carbamoyl-L-aspartate + H(+)
- PyrD, Dihydroorotate dehydrogenase (COG0167; EC 1.3.5.2): MQE35_RS01585 (WP_255843886.1, 341 aa)
  (S)-dihydroorotate + a quinone = orotate + a quinol
- PyrE, Orotate phosphoribosyltransferase (COG0461; EC 2.4.2.10): MQE35_RS14870 (WP_255842265.1, 213 aa)
  orotidine 5'-phosphate + diphosphate = orotate + 5-phospho-alpha-D-ribose 1-diphosphate
- PyrF, Orotidine-5'-phosphate decarboxylase (COG0284; EC 4.1.1.23): MQE35_RS13620 (WP_255842006.1, 269 aa)
  orotidine 5'-phosphate + H(+) = UMP + CO2
- Adk, Adenylate kinase (COG0563; EC 2.7.4.3): MQE35_RS11470 (WP_255841527.1, 368 aa)
  AMP + ATP = 2 ADP
- PyrH, Uridylate kinase (COG0528; EC 2.7.4.22): MQE35_RS06955 (WP_255845644.1, 235 aa)
  UMP + ATP = UDP + ADP
- Ndk, Nucleoside diphosphate kinase (COG0105; EC 2.7.4.6): MQE35_RS02395 (WP_255844168.1, 139 aa)
  (1) a ribonucleoside 5'-diphosphate + ATP = a ribonucleoside 5'-triphosphate + ADP. (2) a 2'-deoxyribonucleoside 5'-diphosphate + ATP = a 2'-deoxyribonucleoside 5'-triphosphate + ADP
- PyrG, CTP synthase (UTP-ammonia lyase) (COG0504; EC 6.3.4.2): MQE35_RS01490 (WP_255843853.1, 544 aa)
  UTP + L-glutamine + ATP + H2O = CTP + L-glutamate + ADP + phosphate + 2 H(+)
Not found in this genome: PyrC (COG0418)
